EMBL GEMs Rickettsia amblyommatis Ac37: Exchange and demand reactions
Organism: Rickettsia amblyommatis Ac37
104 reactions.

Boundary reactions, extracellular space, both ways: H2O; H+; L-Leucine; 3-Oxoadipate; 4-Aminobenzoate; 4-Hydroxybenzoate; Chloride; 6-Phospho-D-gluconate; Acetoacetate; Acetaldehyde; Acetate; N-Acetylneuraminate; Phosphate; Riboflavin; Adenosine; Ammonium; Adenine; 2-Oxoglutarate; L-Malate; D-Alanine; L-Threonine; L-Arginine; N-Acetyl-D-glucosamine(anhydrous)N-Acetylmuramic acid; D Arabinose; Fe3+; L-Lysine; L-Aspartate; L-Phenylalanine; Potassium; L-Proline; Benzoate; Calcium; Chorismate; Citrate; Magnesium; Mn2+; Co2+; Zinc; Succinate; CMP; CO2; Coenzyme A; Cu2+; O2; L-Glutamate; Cytidine; Dimethyl sulfide; Dimethyl sulfoxide; Deoxyuridine; Phosphoethanolamine KDO(2)-lipid (A); D-Galacturonate; Fe2+; Enterochelin; Fe-enterobactin; Folate; Fumarate; D-Glucose 1-phosphate; Sn-Glycero-3-phosphoethanolamine; Glycerophosphoglycerol; Reduced glutathione; D-Glucuronate; Glycerol 3-phosphate; Glycine betaine; Glycerol; GMP; Hydrogen sulfide; L-Histidine; Hypoxanthine; Indole 3 acetaldehyde; L-Isoleucine; KDO(2)-lipid IV(A); D-Mannose 1-phosphate; Two linked disacharide pentapeptide murein units (uncrosslinked, middle of chain); Two disacharide linked murein units, pentapeptide crosslinked tetrapeptide (A2pm->D-ala) (middle of chain); Three disacharide linked murein units (pentapeptide crosslinked tetrapeptide (A2pm->D-ala) tetrapeptide corsslinked tetrapeptide (A2pm->D-ala)) (middle of chain); Two disacharide linked murein units, tetrapeptide corsslinked tetrapeptide (A2pm->D-ala) (middle of chain); Three disacharide linked murein units (tetrapeptide crosslinked tetrapeptide (A2pm->D-ala) & tetrapeptide corsslinked tetrapeptide (A2pm->D-ala)) (middle of chain); Two linked disacharide pentapeptide and tetrapeptide murein units (uncrosslinked, middle of chain); Two linked disacharide tetrapeptide murein units (uncrosslinked, middle of chain); Two linked disacharide tetrapeptide and tripeptide murein units (uncrosslinked, middle of chain); Two linked disacharide pentapeptide and tripeptide murein units (uncrosslinked, middle of chain); L-Methionine; Undecaprenyl-diphospho-N-acetylmuramoyl-(N-acetylglucosamine)-L-ala-D-glu-meso-2,6-diaminopimeloyl-D-ala-D-ala; NMN; Nitrite; Nitrate; Undecaprenyl diphosphate galactose-rhamnose-mannose-abequose-acetyl; Phthiocerol dimycocerosate A (Mtb); (R)-Pantothenate; Pyridoxamine; Sulfate; L-Tyrosine; L-Valine; Ribitol; Spermidine; Salmochelin-S4-Fe-III; Salmochelin-S4; Shikimate; Sulfur; Thiamin.
Boundary reactions, cytosol, leaves the system: 2-Octaprenyl-6-hydroxyphenol; 5'-deoxyribose; Heme O; Lipoate (protein bound).